Organism: Streptococcus chosunensis. Proteins placed by automatic annotation (unreviewed entries).

Sub-pathway: 5-phospho-alpha-D-ribose 1-diphosphate from D-ribose 5-phosphate (route I)
Step 1 of 1: ribose-phosphate diphosphokinase (EC 2.7.6.1). Genes: prs (D7D54_08385, A0A3B0BF68), prs (D7D54_02300, A0A3B0BIZ6)
  D-ribose 5-phosphate + ATP = 5-phospho-alpha-D-ribose 1-diphosphate + AMP + H(+) [RHEA:15609]

Not placed at a step:
Member: phosphopentomutase (EC 5.4.2.7). Genes: deoB (D7D54_03145, A0A3B0BML9)
  alpha-D-ribose 1-phosphate = D-ribose 5-phosphate [RHEA:18793]
  2-deoxy-alpha-D-ribose 1-phosphate = 2-deoxy-D-ribose 5-phosphate [RHEA:27658]

Pathway: 5-phospho-alpha-D-ribose 1-diphosphate biosynthesis (metabolic intermediate biosynthesis) in Streptococcus chosunensis.
